Lipoprotein biosynthesis (signal peptide cleavage) in Photobacterium halotolerans

Class: Protein modification. Proteins placed by automatic annotation (unreviewed entries).

Other members. Genes: lspA (KY46_02410, A0A0F5VJJ9)
